Prephenate biosynthesis in Leadbetterella byssophila DSM 17132

Class: Metabolic intermediate biosynthesis. Proteins placed by automatic annotation (unreviewed entries).

Sub-pathway: prephenate from chorismate
Step 1 of 1: chorismate mutase (EC 5.4.99.5); prephenate dehydratase (EC 4.2.1.51). Genes: Lbys_0057 (E4RS37)
  chorismate = prephenate [RHEA:13897]
  prephenate + H(+) = 3-phenylpyruvate + CO2 + H2O [RHEA:21648]
